Organism: Massilia cavernae. Proteins placed by automatic annotation (unreviewed entries).

Member: 3-hydroxyisobutyrate dehydrogenase (EC 1.1.1.31). Genes: mmsB (D3872_07590, A0A418Y4S2)
  3-hydroxy-2-methylpropanoate + NAD(+) = 2-methyl-3-oxopropanoate + NADH + H(+) [RHEA:17681]

Pathway: L-valine degradation (amino-acid degradation) in Massilia cavernae.
